Xanthomonas citri pv. malvacearum XcmH1005

Carbohydrate-active enzymes of this genome, by CAZy family (locus or protein name [GenBank protein]).
Taxonomy ID: 86040
Lineage: cellular organisms; Bacteria; Pseudomonadati; Pseudomonadota; Gammaproteobacteria; Lysobacterales; Lysobacteraceae; Xanthomonas; Xanthomonas citri group; Xanthomonas citri
Glycoside Hydrolases (GH) in 91 proteins; GlycosylTransferases (GT) in 53 proteins; Polysaccharide Lyases (PL) in 2 proteins; Carbohydrate Esterases (CE) in 7 proteins; Carbohydrate-Binding Modules (CBM) in 15 proteins

GH1
  APY29_03200 [ASM99871.1]
GH2
  APY29_15495 [ASN02162.1]
  APY29_21720 [ASN03320.1]
  APY29_05440 [ASN00297.1]
  APY29_06410 [ASN00472.1]
  APY29_18600 [ASN02734.1]
GH3
  APY29_14775 [ASN02024.1]
  APY29_13030 [ASN01700.1]
  APY29_02595 [ASM99753.1]
  APY29_15365 [ASN02137.1]
  APY29_06405 [ASN00471.1]
GH5
  APY29_20470 [ASN03087.1]
  APY29_00225 [ASM99314.1]
  APY29_00215 [ASM99313.1]
  APY29_13015 [ASN01697.1]
  APY29_00210 [ASM99312.1]
GH5+CBM2
  APY29_19075 [ASN02827.1]
GH8
  APY29_04370 [ASN00097.1]
GH9
  APY29_09090 [ASN00977.1]
GH10
  APY29_21715 [ASN03319.1]
  APY29_21740 [ASN03323.1]
GH13
  APY29_18130 [ASN02647.1]
  APY29_00775 [ASM99416.1]
  APY29_00780 [ASM99417.1]
  APY29_08690 [ASN00901.1]
  APY29_20040 [ASN03007.1]
  APY29_04550 [ASN00130.1]
GH15
  APY29_05740 [ASN00352.1]
  APY29_01625 [ASM99576.1]
GH16
  APY29_15660 [ASN02192.1]
GH18
  APY29_06420 [ASN00474.1]
GH19
  APY29_19855 [ASN02972.1]
GH20
  APY29_06415 [ASN00473.1]
GH23
  APY29_09450 [ASN01046.1]
  APY29_04140 [ASN00054.1]
GH23+CBM50
  APY29_08210 [ASN00809.1]
  APY29_16805 [ASN02410.1]
GH28
  APY29_18835 [ASN02779.1]
GH29
  APY29_06425 [ASN00475.1]
  APY29_15505 [ASN02164.1]
GH30
  APY29_17460 [ASN02524.1]
  APY29_16400 [ASN02333.1]
GH31
  APY29_13125 [ASN01717.1]
GH33
  APY29_06330 [ASN00459.1]
GH35
  APY29_06350 [ASN00463.1]
  APY29_13130 [ASN01718.1]
GH37
  APY29_19120 (TreA) [ASN02836.1]
GH43
  APY29_21760 [ASN03327.1]
  APY29_09010 [ASN00962.1]
GH43+CBM91
  APY29_21465 [ASN03274.1]
  APY29_21635 [ASN03306.1]
  APY29_15710 [ASN02202.1]
GH51
  APY29_15655 [ASN02191.1]
GH53
  APY29_15490 [ASN02161.1]
  APY29_19290 [ASN02868.1]
GH67
  APY29_21620 [ASN03303.1]
GH73
  APY29_12095 (FlgJ) [ASN01525.1]
GH74
  APY29_13140 [ASN01720.1]
GH77
  APY29_20045 [ASN03008.1]
GH84
  APY29_02300 [ASM99704.1]
GH92
  APY29_16385 [ASN02331.1]
  APY29_22250 [ASN03415.1]
  APY29_06355 [ASN00464.1]
GH94
  APY29_01010 [ASM99457.1]
GH95
  APY29_13120 [ASN01716.1]
GH97
  APY29_08675 [ASN00898.1]
  APY29_05435 [ASN00296.1]
GH103
  APY29_13615 [ASN01807.1]
  APY29_18830 [ASN02778.1]
  APY29_21965 [ASN03361.1]
GH108
  APY29_14030 [ASN01883.1]
GH113
  APY29_04335 [ASN00090.1]
GH115
  APY29_01015 [ASM99458.1]
GH121
  APY29_09005 [ASN00961.1]
GH125
  APY29_06360 [ASN00465.1]
GH144
  APY29_10080 [ASN01165.1]
GH146
  APY29_09025 [ASN00965.1]
GH158
  APY29_18160 [ASN02653.1]
GH186
  APY29_21905 [ASN03354.1]
GHnc
  APY29_00880 [ASM99434.1]
  APY29_03765 [ASM99980.1]
  APY29_20105 [ASN03020.1]
  APY29_08605 [ASN00884.1]
  APY29_16615 [ASN02374.1]
  APY29_18825 [ASN02777.1]
GT1
  APY29_02345 [ASM99711.1]
  APY29_08840 [ASN00930.1]
GT2
  APY29_16675 [ASN02386.1]
  APY29_02925 [ASM99819.1]
  APY29_04325 [ASN00088.1]
  APY29_04360 [ASN00095.1]
  APY29_12940 [ASN01683.1]
  APY29_03355 [ASM99900.1]
  APY29_19050 [ASN02822.1]
  APY29_01595 [ASM99570.1]
  APY29_02405 [ASM99721.1]
  APY29_06590 [ASN00507.1]
  APY29_04005 [ASN00027.1]
  APY29_04315 [ASN00086.1]
  APY29_13535 [ASN01792.1]
  APY29_08830 [ASN00928.1]
GT2+GT2
  APY29_12220 [ASN01549.1]
GT2+GTnc
  APY29_06230 [ASN00440.1]
GT4
  APY29_03210 [ASM99873.1]
  APY29_04675 [ASN00154.1]
  APY29_00275 [ASM99322.1]
  APY29_00305 [ASM99328.1]
  APY29_00280 [ASM99323.1]
  APY29_13500 [ASN01785.1]
  APY29_13505 [ASN01786.1]
  APY29_08775 [ASN00917.1]
GT4+GT4
  APY29_03925 [ASN00012.1]
  APY29_03945 [ASN00016.1]
GT5
  APY29_20060 [ASN03011.1]
GT9
  APY29_16765 [ASN02403.1]
GT19
  APY29_14970 [ASN02060.1]
GT20
  APY29_05735 [ASN00351.1]
GT25
  APY29_21200 [ASN03223.1]
GT26
  APY29_08800 [ASN00922.1]
  APY29_00300 (fragment) [ASM99327.1]
GT28
  APY29_18225 [ASN02666.1]
GT30
  APY29_04690 [ASN00157.1]
GT32
  APY29_09125 (fragment) [ASN00984.1]
GT41
  APY29_17415 [ASN02515.1]
GT51
  APY29_06235 [ASN00441.1]
  APY29_06585 [ASN00506.1]
  APY29_05075 [ASN00233.1]
  APY29_16535 [ASN02360.1]
GT70
  APY29_08790 [ASN00920.1]
GT94
  APY29_08780 [ASN00918.1]
GT119
  APY29_18230 [ASN02667.1]
  APY29_18840 [ASN02780.1]
GT121
  APY29_02920 [ASM99818.1]
  APY29_04680 [ASN00155.1]
GT136
  APY29_03990 [ASN00024.1]
GTnc
  APY29_18485 [ASN02714.1]
  APY29_04290 [ASN00082.1]
PL1
  APY29_04135 [ASN00053.1]
PL4
  APY29_04415 [ASN00104.1]
CE4
  APY29_20765 [ASN03142.1]
CE4+GH153
  APY29_12935 [ASN01682.1]
CE9
  APY29_18565 [ASN02729.1]
CE11
  APY29_18195 [ASN02660.1]
CE12
  APY29_21440 [ASN03269.1]
CE20
  APY29_13135 [ASN01719.1]
  APY29_21625 [ASN03304.1]
CBM32
  APY29_10100 [ASN01169.1]
CBM48+GH13
  APY29_00785 [ASM99418.1]
  APY29_05570 [ASN00321.1]
  APY29_20055 [ASN03010.1]
  APY29_20050 [ASN03009.1]
  APY29_20030 [ASN03005.1]
CBM50
  APY29_02715 [ASM99777.1]
  APY29_13360 [ASN01759.1]
  APY29_02895 [ASM99813.1]